Organism: Roseomonas mucosa. Proteins placed by automatic annotation (unreviewed entries).

Member: UDP-glucose 4-epimerase (EC 5.1.3.2). Genes: APZ41_006945 (A0A1S8D6J1)
  UDP-alpha-D-glucose = UDP-alpha-D-galactose [RHEA:22168]

Pathway: galactose metabolism (carbohydrate metabolism) in Roseomonas mucosa.
